Organism: Belliella buryatensis. Proteins placed by automatic annotation (unreviewed entries).

Member: glucose-6-phosphate isomerase (EC 5.3.1.9). Genes: pgi (SAMN06295967_10167, A0A239AFD1)
  alpha-D-glucose 6-phosphate = beta-D-fructose 6-phosphate [RHEA:11816]
Member: triose-phosphate isomerase (EC 5.3.1.1). Genes: tpiA (SAMN06295967_109143, A0A239EIY2)
  D-glyceraldehyde 3-phosphate = dihydroxyacetone phosphate [RHEA:18585]
Member: phosphoenolpyruvate carboxykinase (ATP) (EC 4.1.1.49). Genes: pckA (SAMN06295967_10159, A0A239AD01)
  oxaloacetate + ATP = phosphoenolpyruvate + ADP + CO2 [RHEA:18617]

Pathway: gluconeogenesis (carbohydrate biosynthesis) in Belliella buryatensis.
